Organism: Pseudomonas arsenicoxydans. Proteins placed by automatic annotation (unreviewed entries).

Sub-pathway: CoA from (R)-pantothenate
Step 1 of 5: pantothenate kinase (EC 2.7.1.33). Genes: coaX (CUN61_08200, A0A4P6G061)
  (R)-pantothenate + ATP = (R)-4'-phosphopantothenate + ADP + H(+) [RHEA:16373]
Step 3 of 5: phosphopantothenoylcysteine decarboxylase (EC 4.1.1.36); phosphopantothenate--cysteine ligase (CTP) (EC 6.3.2.5). Genes: coaBC (CUN61_05815, A0A1H0E5G9)
  N-[(R)-4-phosphopantothenoyl]-L-cysteine + H(+) = (R)-4'-phosphopantetheine + CO2 [RHEA:16793]
  (R)-4'-phosphopantothenate + L-cysteine + CTP = N-[(R)-4-phosphopantothenoyl]-L-cysteine + CMP + diphosphate + H(+) [RHEA:19397]
Step 4 of 5: pantetheine-phosphate adenylyltransferase (EC 2.7.7.3). Genes: coaD (CUN61_06845, A0A1H0ESL0)
  (R)-4'-phosphopantetheine + ATP + H(+) = 3'-dephospho-CoA + diphosphate [RHEA:19801]
Step 5 of 5: dephospho-CoA kinase (EC 2.7.1.24). Genes: coaE (CUN61_09880, A0A4P6G0Z9)
  3'-dephospho-CoA + ATP = ADP + CoA + H(+) [RHEA:18245]

Pathway: coenzyme A biosynthesis (cofactor biosynthesis) in Pseudomonas arsenicoxydans.
